Malonyl-CoA biosynthesis in Winogradskyella wandonensis

Class: Lipid metabolism. Proteins placed by automatic annotation (unreviewed entries).

Sub-pathway: malonyl-CoA from acetyl-CoA
Step 1 of 1: biotin carboxylase (EC 6.3.4.14). Genes: DFQ05_1647 (A0A4R1KS36)
  N(6)-biotinyl-L-lysyl-[protein] + hydrogencarbonate + ATP = N(6)-carboxybiotinyl-L-lysyl-[protein] + ADP + phosphate + H(+) [RHEA:13501]
Step 1 of 1: acetyl-CoA carboxytransferase (EC 2.1.3.15). Genes: accA (DFQ05_1873, A0A4R1KNF9), accD (DFQ05_1151, A0A4R1KRZ9)
  N(6)-carboxybiotinyl-L-lysyl-[protein] + acetyl-CoA = N(6)-biotinyl-L-lysyl-[protein] + malonyl-CoA [RHEA:54728]

Not placed at a step:
Other members. Genes: DFQ05_2512 (A0A4R1KIZ7)
